Target: Med20
Organism: Mus musculus (translated from human by orthology)
Evidence: text mining, prediction, high-throughput screens or automatic expansion of pathway diagrams; not curated as such by hand
Identifier: Q9R0X0
Protein name: Mediator of RNA polymerase II transcription subunit 20

Text-mined or predicted regulation:
1. Transcription factors without a cited paper, each regulates transcription of Med20: Cebpa, Mitf [PAZAR, DoRothEA confidence D]; Ctcf [ARACNe-GTEx, ENCODE-proximal, PAZAR, DoRothEA confidence D]; Sp2 [ReMap, DoRothEA confidence D]